MapMan bin: Protein modification > cysteine disulfide formation > apoplast
Species: Spirodela polyrhiza
Database: MapMan bin assignment (PLAZA 5.0)
Identifier: 18.12.4
Parent bin: Protein modification > cysteine disulfide formation
Child terms with annotated genes: Protein modification > cysteine disulfide formation > apoplast > atypical quiescin sulfhydryl oxidase (QSOX) (1)

Protein modification > cysteine disulfide formation > apoplast > atypical quiescin sulfhydryl oxidase (QSOX) (1):
Spipo8G0060400
